Urea degradation in Actinoplanes derwentensis

Class: Nitrogen metabolism. Proteins placed by automatic annotation (unreviewed entries).

Sub-pathway: CO(2) and NH(3) from urea (urease route)
Step 1 of 1: urease (EC 3.5.1.5). Genes: ureA (SAMN04489716_8834, A0A1H2D9Y8), ureC (SAMN04489716_8832, A0A1H2DAD7), ureB (SAMN04489716_8833, A0A1H2DAD9)
  urea + 2 H2O + H(+) = hydrogencarbonate + 2 NH4(+) [RHEA:20557]
